Organism: Fluviispira multicolorata. Proteins placed by automatic annotation (unreviewed entries).

Sub-pathway: D-glyceraldehyde 3-phosphate and glycerone phosphate from D-glucose
Step 2 of 4: glucose-6-phosphate isomerase (EC 5.3.1.9). Genes: pgi (GCL57_06025, A0A833JGJ1)
  alpha-D-glucose 6-phosphate = beta-D-fructose 6-phosphate [RHEA:11816]
Step 3 of 4: diphosphate--fructose-6-phosphate 1-phosphotransferase (EC 2.7.1.90). Genes: pfp (GCL57_00415, A0A833JGV5)
  beta-D-fructose 6-phosphate + diphosphate = beta-D-fructose 1,6-bisphosphate + phosphate + H(+) [RHEA:13613]
Step 3 of 4: 6-phosphofructokinase (EC 2.7.1.11); diphosphate--fructose-6-phosphate 1-phosphotransferase (EC 2.7.1.90). Genes: GCL57_11315 (A0A833N2Z9)
  beta-D-fructose 6-phosphate + ATP = beta-D-fructose 1,6-bisphosphate + ADP + H(+) [RHEA:16109]
  beta-D-fructose 6-phosphate + diphosphate = beta-D-fructose 1,6-bisphosphate + phosphate + H(+) [RHEA:13613]
Step 4 of 4: fructose-bisphosphate aldolase (EC 4.1.2.13). Genes: GCL57_09845 (A0A833JCS5)
  beta-D-fructose 1,6-bisphosphate = D-glyceraldehyde 3-phosphate + dihydroxyacetone phosphate [RHEA:14729]

Sub-pathway: D-glyceraldehyde 3-phosphate from glycerone phosphate
Step 1 of 1: triose-phosphate isomerase (EC 5.3.1.1). Genes: tpiA (GCL57_00265, A0A833JGT4)
  D-glyceraldehyde 3-phosphate = dihydroxyacetone phosphate [RHEA:18585]

Sub-pathway: pyruvate from D-glyceraldehyde 3-phosphate
Step 2 of 5: phosphoglycerate kinase (EC 2.7.2.3). Genes: pgk (GCL57_00260, A0A833JGW6)
  (2R)-3-phosphoglycerate + ATP = (2R)-3-phospho-glyceroyl phosphate + ADP [RHEA:14801]
Step 3 of 5: phosphoglycerate mutase (2,3-diphosphoglycerate-dependent) (EC 5.4.2.11); phosphoglycerate mutase (2,3-diphosphoglycerate-independent) (EC 5.4.2.12). Genes: GCL57_04590 (A0A833N4Y4)
  (2R)-2-phosphoglycerate = (2R)-3-phosphoglycerate [RHEA:15901]
Step 4 of 5: phosphopyruvate hydratase (EC 4.2.1.11). Genes: eno (GCL57_12840, A0A833JBJ7)
  (2R)-2-phosphoglycerate = phosphoenolpyruvate + H2O [RHEA:10164]
Step 5 of 5: pyruvate kinase (EC 2.7.1.40). Genes: pyk (GCL57_10775, A0A833JD35)
  pyruvate + ATP = phosphoenolpyruvate + ADP + H(+) [RHEA:18157]

Not placed at a step:
Other members. Genes: GCL57_05180 (A0A833JEF7)

Pathway: glycolysis (carbohydrate degradation) in Fluviispira multicolorata.
